GMP biosynthesis in Sinorhizobium mexicanum

Class: Purine metabolism. Proteins placed by automatic annotation (unreviewed entries).

Sub-pathway: GMP from XMP (L-Gln route)
Step 1 of 1: GMP synthase (glutamine-hydrolyzing) (EC 6.3.5.2). Genes: guaA (FKV68_01935, A0A859QK31)
  XMP + L-glutamine + ATP + H2O = GMP + L-glutamate + AMP + diphosphate + 2 H(+) [RHEA:11680]
